Threonine and Lysine Metabolism in Rickettsia canadensis str McKiel
Subsystem of EMBL GEMs Rickettsia canadensis str McKiel, a genome-scale metabolic model of Rickettsia canadensis str McKiel. It holds 8 reactions and 7 genes.
The model file names no subsystems; reactions are grouped by the subsystem or pathway that their identifiers have in BiGG, VMH, KEGG or MetaCyc, so a group may be only a fragment of its pathway.

- L-Aspartate 4-semialdehyde + NADP+ + Phosphate <=> 4-Phospho-L-aspartate + H+ + NADPH in the cytosol. Aspartate-semialdehyde dehydrogenase (EC 1.2.1.11), encoded by WP_012148914.1.
- L-Aspartate + ATP <=> 4-Phospho-L-aspartate + ADP in the cytosol. Aspartate kinase (EC 2.7.2.4), encoded by WP_012149081.1.
- L-Allo-threonine + NADP+ <=> L-2-Amino-3-oxobutanoate + H+ + NADPH in the cytosol. L-allo-threonine dehydrogenase (EC 1.1.1.381), no gene assigned.
- L-Aspartate 4-semialdehyde + Pyruvate => 2,3-Dihydrodipicolinate + H+ + 2 H2O in the cytosol. Dihydrodipicolinate synthase, encoded by WP_012148773.1.
- 2,3-Dihydrodipicolinate + H+ + NADPH => NADP+ + 2,3,4,5-Tetrahydrodipicolinate in the cytosol. Dihydrodipicolinate reductase (NADPH) (EC 1.3.1.26), encoded by WP_012148300.1.
- H2O + Succinyl-CoA + 2,3,4,5-Tetrahydrodipicolinate => CoA + N-Succinyl-2-L-amino-6-oxoheptanedioate in the cytosol. Tetrahydrodipicolinate succinylase (EC 2.3.1.117), encoded by WP_012148319.1.
- H2O + N-Succinyl-LL-2,6-diaminoheptanedioate => LL-2,6-Diaminoheptanedioate + Succinate in the cytosol. Succinyl-diaminopimelate desuccinylase (EC 3.5.1.18), encoded by WP_012149223.1.
- LL-2,6-Diaminoheptanedioate <=> Meso-2,6-Diaminoheptanedioate in the cytosol. Diaminopimelate epimerase (EC 5.1.1.7), encoded by WP_012148787.1.

Genes: WP_012148914.1, WP_012149081.1, WP_012148787.1, WP_012148300.1, WP_012148773.1, WP_012149223.1, WP_012148319.1